Taurine and hypotaurine metabolism - Shewanella amazonensis
KEGG pathway saz00430
Organism: Shewanella amazonensis (Prokaryotes > Bacteria > other Gammaproteobacteria > Shewanella)
Projected from a reference pathway through KEGG orthologs, so not all of it need apply to this organism.
Class: Metabolism > Metabolism of other amino acids

[Phosphate acetyltransferase-acetate kinase pathway, acetyl-CoA => acetate (module M00579, complete in this genome)]
(1) Acetyl-CoA <=> Acetyl phosphate. Acetyl-CoA + Orthophosphate <=> CoA + Acetyl phosphate (R00230, EC 2.3.1.8). Catalysed by phosphate acetyltransferase: Sama_1494.
(2) Acetyl phosphate <=> Acetate. ATP + Acetate <=> ADP + Acetyl phosphate (R00315, EC 2.7.2.1). Catalysed by acetate kinase: Sama_1495.

[Further reactions]
- L-Glutamate => 2-Oxoglutarate. L-Glutamate + NAD+ + H2O <=> 2-Oxoglutarate + Ammonia + NADH + H+ (R00243, EC 1.4.1.2). Catalysed by glutamate dehydrogenase: Sama_1592.
- Taurine => 5-L-Glutamyl-taurine. (5-L-Glutamyl)-peptide + Taurine <=> Peptide + 5-L-Glutamyl-taurine (R01687, EC 2.3.2.2). Catalysed by gamma-glutamyltranspeptidase / glutathione hydrolase: Sama_0669, Sama_1566.
- L-Alanine <=> Pyruvate. L-Alanine + NAD+ + H2O <=> Pyruvate + Ammonia + NADH + H+ (R00396, EC 1.4.1.1). Catalysed by alanine dehydrogenase: Sama_1770.

[Modules complete in this genome]
- Phosphate acetyltransferase-acetate kinase pathway, acetyl-CoA => acetate (M00579)
